Organism: Pandoraea terrigena. Proteins placed by automatic annotation (unreviewed entries).

Other members. Genes: lspA (PTE31013_01066, A0A5E4T2D6)

Pathway: lipoprotein biosynthesis (signal peptide cleavage) (protein modification) in Pandoraea terrigena.
